Organism: Solanum pennellii
Source: PlantRegMap (part 1 of 2)
Method: promoter scan with the factor's binding motif, no further support

Genes with the motif in their promoter (2310):
Sopen00g001030, Sopen00g001090, Sopen00g001160, Sopen00g001260, Sopen00g001410, Sopen00g001430, Sopen00g001460, Sopen00g001730, Sopen00g001740, Sopen00g001810, Sopen00g001820, Sopen00g001860, Sopen00g001870, Sopen00g002010, Sopen00g002020, Sopen00g002040, Sopen00g002060, Sopen00g002080, Sopen00g002110, Sopen00g002120, Sopen00g002140, Sopen00g002150, Sopen00g002160, Sopen00g002220, Sopen00g002230,
Sopen00g002240, Sopen00g002280, Sopen00g002320, Sopen00g002330, Sopen00g002400, Sopen00g002450, Sopen00g002460, Sopen00g002490, Sopen00g002770, Sopen00g003230, Sopen00g003550, Sopen00g003780, Sopen00g003790, Sopen00g003800, Sopen00g003830, Sopen00g003840, Sopen00g004120, Sopen00g004150, Sopen00g004270, Sopen00g004370, Sopen00g004420, Sopen00g004470, Sopen00g004550, Sopen00g004580, Sopen00g004620,
Sopen00g004790, Sopen00g004810, Sopen00g005110, Sopen00g005520, Sopen00g005540, Sopen00g005590, Sopen00g005650, Sopen00g005660, Sopen00g006350, Sopen00g006410, Sopen00g006530, Sopen00g006730, Sopen00g006740, Sopen00g006760, Sopen00g007010, Sopen00g007120, Sopen00g007250, Sopen00g007480, Sopen00g007550, Sopen00g007590, Sopen00g007640, Sopen00g007660, Sopen00g007750, Sopen00g008170, Sopen00g008310,
Sopen00g008320, Sopen00g008410, Sopen00g008540, Sopen00g008590, Sopen00g008650, Sopen00g008860, Sopen00g008870, Sopen00g008900, Sopen00g008910, Sopen00g009480, Sopen00g009810, Sopen00g010260, Sopen00g010380, Sopen00g010480, Sopen00g010590, Sopen00g010620, Sopen00g010780, Sopen00g010890, Sopen00g010960, Sopen00g011060, Sopen00g011180, Sopen00g011340, Sopen00g011500, Sopen00g011570, Sopen00g011610,
Sopen00g012100, Sopen00g012130, Sopen00g012180, Sopen00g012320, Sopen00g012440, Sopen00g013280, Sopen00g013550, Sopen00g013600, Sopen00g014030, Sopen00g014120, Sopen00g014220, Sopen00g014260, Sopen00g014330, Sopen00g014350, Sopen01g001490, Sopen01g001820, Sopen01g001900, Sopen01g002010, Sopen01g002070, Sopen01g002170, Sopen01g002260, Sopen01g002280, Sopen01g002700, Sopen01g003160, Sopen01g003270,
Sopen01g003300, Sopen01g003310, Sopen01g003380, Sopen01g003430, Sopen01g003640, Sopen01g003750, Sopen01g003780, Sopen01g003880, Sopen01g004060, Sopen01g004150, Sopen01g004220, Sopen01g004320, Sopen01g004380, Sopen01g004590, Sopen01g004600, Sopen01g004730, Sopen01g004740, Sopen01g005070, Sopen01g005160, Sopen01g005410, Sopen01g006160, Sopen01g006190, Sopen01g006220, Sopen01g006230, Sopen01g006960,
Sopen01g007050, Sopen01g007210, Sopen01g007470, Sopen01g007490, Sopen01g007780, Sopen01g007880, Sopen01g008290, Sopen01g008570, Sopen01g008680, Sopen01g009000, Sopen01g009090, Sopen01g009140, Sopen01g009230, Sopen01g009400, Sopen01g009460, Sopen01g009490, Sopen01g009540, Sopen01g009660, Sopen01g009900, Sopen01g010210, Sopen01g010250, Sopen01g010830, Sopen01g010970, Sopen01g011290, Sopen01g011340,
Sopen01g011830, Sopen01g011840, Sopen01g012380, Sopen01g012450, Sopen01g012540, Sopen01g013220, Sopen01g013260, Sopen01g013450, Sopen01g013900, Sopen01g013940, Sopen01g014700, Sopen01g014990, Sopen01g015180, Sopen01g015370, Sopen01g015810, Sopen01g015940, Sopen01g016300, Sopen01g016310, Sopen01g016420, Sopen01g016600, Sopen01g017340, Sopen01g017440, Sopen01g017500, Sopen01g017750, Sopen01g017900,
Sopen01g017930, Sopen01g018810, Sopen01g018890, Sopen01g019410, Sopen01g020310, Sopen01g020350, Sopen01g020710, Sopen01g020720, Sopen01g020730, Sopen01g020790, Sopen01g020950, Sopen01g021050, Sopen01g021120, Sopen01g021210, Sopen01g021340, Sopen01g021350, Sopen01g022180, Sopen01g022240, Sopen01g022270, Sopen01g022370, Sopen01g022470, Sopen01g022660, Sopen01g022720, Sopen01g022780, Sopen01g022850,
Sopen01g022860, Sopen01g022980, Sopen01g023700, Sopen01g024290, Sopen01g024310, Sopen01g024450, Sopen01g025510, Sopen01g025610, Sopen01g025910, Sopen01g025940, Sopen01g026300, Sopen01g026340, Sopen01g026350, Sopen01g026360, Sopen01g026430, Sopen01g026960, Sopen01g027460, Sopen01g027890, Sopen01g028030, Sopen01g028150, Sopen01g028530, Sopen01g028540, Sopen01g029160, Sopen01g029260, Sopen01g029270,
Sopen01g029550, Sopen01g029940, Sopen01g029980, Sopen01g030170, Sopen01g030330, Sopen01g030460, Sopen01g030640, Sopen01g030660, Sopen01g030760, Sopen01g030790, Sopen01g030830, Sopen01g030880, Sopen01g031420, Sopen01g031460, Sopen01g032140, Sopen01g032410, Sopen01g032420, Sopen01g032560, Sopen01g032610, Sopen01g032620, Sopen01g032690, Sopen01g033370, Sopen01g033490, Sopen01g033690, Sopen01g034000,
Sopen01g034390, Sopen01g034420, Sopen01g034590, Sopen01g034700, Sopen01g034740, Sopen01g035070, Sopen01g035140, Sopen01g035150, Sopen01g035480, Sopen01g035570, Sopen01g035710, Sopen01g035930, Sopen01g036020, Sopen01g036030, Sopen01g036060, Sopen01g036290, Sopen01g036380, Sopen01g036730, Sopen01g036970, Sopen01g037130, Sopen01g037280, Sopen01g037320, Sopen01g037410, Sopen01g037680, Sopen01g038320,
Sopen01g038550, Sopen01g039070, Sopen01g039320, Sopen01g039450, Sopen01g039550, Sopen01g039690, Sopen01g040060, Sopen01g040110, Sopen01g040150, Sopen01g040310, Sopen01g040320, Sopen01g040370, Sopen01g040540, Sopen01g040680, Sopen01g041340, Sopen01g041490, Sopen01g041520, Sopen01g041800, Sopen01g041980, Sopen01g042020, Sopen01g042040, Sopen01g042370, Sopen01g042690, Sopen01g042760, Sopen01g042770,
Sopen01g042990, Sopen01g043200, Sopen01g043850, Sopen01g043980, Sopen01g044750, Sopen01g044910, Sopen01g044960, Sopen01g045490, Sopen01g045850, Sopen01g046480, Sopen01g046720, Sopen01g046890, Sopen01g046930, Sopen01g046990, Sopen01g047030, Sopen01g047310, Sopen01g047410, Sopen01g047590, Sopen01g047790, Sopen01g047990, Sopen01g048360, Sopen01g048440, Sopen01g048630, Sopen01g048650, Sopen01g049100,
Sopen01g049330, Sopen01g049430, Sopen01g049650, Sopen01g049800, Sopen01g049920, Sopen01g050030, Sopen01g050040, Sopen01g050320, Sopen01g050650, Sopen01g050670, Sopen01g050910, Sopen01g050920, Sopen01g051030, Sopen01g051260, Sopen01g051270, Sopen01g051430, Sopen01g051700, Sopen01g051740, Sopen01g051840, Sopen01g051860, Sopen01g052060, Sopen01g052190, Sopen01g052220, Sopen01g052650, Sopen01g053240,
Sopen01g053630, Sopen01g053820, Sopen01g053880, Sopen01g053920, Sopen01g053930, Sopen01g054400, Sopen02g001100, Sopen02g001110, Sopen02g001130, Sopen02g001760, Sopen02g001970, Sopen02g002230, Sopen02g002290, Sopen02g002320, Sopen02g002390, Sopen02g002560, Sopen02g002950, Sopen02g003620, Sopen02g003630, Sopen02g004260, Sopen02g004310, Sopen02g005060, Sopen02g005470, Sopen02g005760, Sopen02g005770,
Sopen02g005960, Sopen02g005970, Sopen02g006110, Sopen02g006210, Sopen02g006330, Sopen02g006340, Sopen02g007320, Sopen02g007690, Sopen02g007750, Sopen02g008130, Sopen02g008280, Sopen02g008310, Sopen02g008340, Sopen02g009010, Sopen02g009240, Sopen02g009370, Sopen02g009590, Sopen02g009600, Sopen02g009770, Sopen02g009940, Sopen02g010140, Sopen02g010190, Sopen02g010330, Sopen02g010500, Sopen02g010700,
Sopen02g010740, Sopen02g010850, Sopen02g010910, Sopen02g010930, Sopen02g010990, Sopen02g011010, Sopen02g011020, Sopen02g011230, Sopen02g011610, Sopen02g011790, Sopen02g012050, Sopen02g012060, Sopen02g012110, Sopen02g013080, Sopen02g013090, Sopen02g013130, Sopen02g013290, Sopen02g013360, Sopen02g013610, Sopen02g013690, Sopen02g013740, Sopen02g013750, Sopen02g013930, Sopen02g014310, Sopen02g014390,
Sopen02g014560, Sopen02g014720, Sopen02g014750, Sopen02g014800, Sopen02g014810, Sopen02g015780, Sopen02g015810, Sopen02g015840, Sopen02g016030, Sopen02g016080, Sopen02g016930, Sopen02g016980, Sopen02g017260, Sopen02g017280, Sopen02g017390, Sopen02g017510, Sopen02g017730, Sopen02g017860, Sopen02g017920, Sopen02g018250, Sopen02g018550, Sopen02g018560, Sopen02g018650, Sopen02g018880, Sopen02g018920,
Sopen02g018950, Sopen02g019120, Sopen02g019140, Sopen02g019300, Sopen02g019450, Sopen02g019790, Sopen02g020120, Sopen02g020180, Sopen02g020190, Sopen02g020510, Sopen02g020880, Sopen02g021340, Sopen02g022620, Sopen02g022650, Sopen02g022740, Sopen02g022800, Sopen02g023580, Sopen02g023590, Sopen02g023690, Sopen02g023840, Sopen02g024010, Sopen02g024180, Sopen02g024500, Sopen02g025170, Sopen02g025390,
Sopen02g025490, Sopen02g025900, Sopen02g026750, Sopen02g026770, Sopen02g026790, Sopen02g026840, Sopen02g026960, Sopen02g026970, Sopen02g027000, Sopen02g027060, Sopen02g027200, Sopen02g027530, Sopen02g027550, Sopen02g028120, Sopen02g028490, Sopen02g028560, Sopen02g028630, Sopen02g028760, Sopen02g029910, Sopen02g030000, Sopen02g030210, Sopen02g030510, Sopen02g030530, Sopen02g030650, Sopen02g030660,
Sopen02g030670, Sopen02g030870, Sopen02g030910, Sopen02g030930, Sopen02g030940, Sopen02g031050, Sopen02g031080, Sopen02g031460, Sopen02g031790, Sopen02g032040, Sopen02g032050, Sopen02g032350, Sopen02g032970, Sopen02g033150, Sopen02g033470, Sopen02g033720, Sopen02g033770, Sopen02g034350, Sopen02g034690, Sopen02g035010, Sopen02g035130, Sopen02g035320, Sopen02g035370, Sopen02g035880, Sopen02g036030,
Sopen02g036170, Sopen02g036190, Sopen02g036460, Sopen02g036590, Sopen02g036600, Sopen02g036760, Sopen02g036820, Sopen02g037050, Sopen02g037370, Sopen02g037470, Sopen02g037570, Sopen02g037630, Sopen02g038330, Sopen02g038470, Sopen02g038550, Sopen02g038560, Sopen02g038810, Sopen02g038820, Sopen02g039140, Sopen03g001090, Sopen03g001250, Sopen03g001280, Sopen03g001300, Sopen03g001350, Sopen03g001640,
Sopen03g001760, Sopen03g001780, Sopen03g001870, Sopen03g001930, Sopen03g002320, Sopen03g002580, Sopen03g003060, Sopen03g003230, Sopen03g003240, Sopen03g003270, Sopen03g003330, Sopen03g003510, Sopen03g003540, Sopen03g003550, Sopen03g003960, Sopen03g004400, Sopen03g004560, Sopen03g004830, Sopen03g005060, Sopen03g005080, Sopen03g005590, Sopen03g006010, Sopen03g006200, Sopen03g006270, Sopen03g006610,
Sopen03g006700, Sopen03g006940, Sopen03g007060, Sopen03g007220, Sopen03g007450, Sopen03g007520, Sopen03g007690, Sopen03g007760, Sopen03g008040, Sopen03g008190, Sopen03g008220, Sopen03g008240, Sopen03g008260, Sopen03g008320, Sopen03g008400, Sopen03g008520, Sopen03g008980, Sopen03g009860, Sopen03g009950, Sopen03g009990, Sopen03g010010, Sopen03g010390, Sopen03g010400, Sopen03g010640, Sopen03g010850,
Sopen03g010900, Sopen03g011200, Sopen03g011370, Sopen03g011480, Sopen03g011510, Sopen03g011900, Sopen03g012260, Sopen03g012370, Sopen03g012580, Sopen03g012760, Sopen03g012980, Sopen03g013170, Sopen03g013700, Sopen03g013710, Sopen03g013730, Sopen03g013760, Sopen03g014060, Sopen03g014140, Sopen03g014210, Sopen03g014220, Sopen03g014430, Sopen03g014620, Sopen03g014920, Sopen03g015070, Sopen03g015180,
Sopen03g015210, Sopen03g015220, Sopen03g015330, Sopen03g015680, Sopen03g015780, Sopen03g015860, Sopen03g015930, Sopen03g016130, Sopen03g016340, Sopen03g016680, Sopen03g016770, Sopen03g017190, Sopen03g017500, Sopen03g017600, Sopen03g017800, Sopen03g017910, Sopen03g017920, Sopen03g017980, Sopen03g018320, Sopen03g018460, Sopen03g018490, Sopen03g018600, Sopen03g018820, Sopen03g020090, Sopen03g020150,
Sopen03g020320, Sopen03g020700, Sopen03g020910, Sopen03g021040, Sopen03g021170, Sopen03g021810, Sopen03g021930, Sopen03g021990, Sopen03g022610, Sopen03g023420, Sopen03g023550, Sopen03g024490, Sopen03g024820, Sopen03g024840, Sopen03g024890, Sopen03g025010, Sopen03g025130, Sopen03g025140, Sopen03g025210, Sopen03g025230, Sopen03g025420, Sopen03g025540, Sopen03g025550, Sopen03g025660, Sopen03g025720,
Sopen03g026580, Sopen03g026640, Sopen03g026810, Sopen03g026870, Sopen03g026990, Sopen03g027070, Sopen03g027080, Sopen03g027220, Sopen03g027260, Sopen03g027390, Sopen03g027430, Sopen03g027510, Sopen03g027590, Sopen03g027610, Sopen03g027930, Sopen03g028110, Sopen03g029090, Sopen03g029130, Sopen03g029510, Sopen03g029820, Sopen03g030050, Sopen03g030100, Sopen03g030300, Sopen03g030430, Sopen03g031030,
Sopen03g031770, Sopen03g032080, Sopen03g032290, Sopen03g032440, Sopen03g032670, Sopen03g032680, Sopen03g032720, Sopen03g032730, Sopen03g032790, Sopen03g032970, Sopen03g033370, Sopen03g033410, Sopen03g033730, Sopen03g033790, Sopen03g033810, Sopen03g034310, Sopen03g034360, Sopen03g034490, Sopen03g034570, Sopen03g034890, Sopen03g034900, Sopen03g034980, Sopen03g035380, Sopen03g035400, Sopen03g035550,
Sopen03g035650, Sopen03g036010, Sopen03g036590, Sopen03g036810, Sopen03g036830, Sopen03g036890, Sopen03g036910, Sopen03g036920, Sopen03g037150, Sopen03g037220, Sopen03g037280, Sopen03g037290, Sopen03g037370, Sopen03g037480, Sopen03g038270, Sopen03g038390, Sopen03g038400, Sopen03g038640, Sopen03g038670, Sopen03g038820, Sopen03g038870, Sopen03g039010, Sopen03g039800, Sopen03g039840, Sopen03g039910,
Sopen03g040070, Sopen03g040310, Sopen03g040440, Sopen03g040510, Sopen03g040570, Sopen03g040650, Sopen03g040780, Sopen03g040800, Sopen03g040830, Sopen03g041280, Sopen03g041680, Sopen03g041780, Sopen04g001270, Sopen04g001280, Sopen04g001290, Sopen04g001640, Sopen04g001740, Sopen04g001780, Sopen04g001850, Sopen04g002570, Sopen04g002720, Sopen04g003190, Sopen04g003280, Sopen04g003600, Sopen04g003740,
Sopen04g003760, Sopen04g003770, Sopen04g003800, Sopen04g003850, Sopen04g003890, Sopen04g003970, Sopen04g004040, Sopen04g004160, Sopen04g004300, Sopen04g004490, Sopen04g005020, Sopen04g005210, Sopen04g005220, Sopen04g005420, Sopen04g005430, Sopen04g005810, Sopen04g005960, Sopen04g006330, Sopen04g007940, Sopen04g008200, Sopen04g008330, Sopen04g008360, Sopen04g008540, Sopen04g008580, Sopen04g008600,
Sopen04g008660, Sopen04g008800, Sopen04g009000, Sopen04g009010, Sopen04g009020, Sopen04g009130, Sopen04g009250, Sopen04g009360, Sopen04g009380, Sopen04g009500, Sopen04g010010, Sopen04g010020, Sopen04g010030, Sopen04g010120, Sopen04g010460, Sopen04g010600, Sopen04g010800, Sopen04g011000, Sopen04g011140, Sopen04g011960, Sopen04g011990, Sopen04g012040, Sopen04g012140, Sopen04g012730, Sopen04g012740,
Sopen04g012800, Sopen04g013150, Sopen04g013620, Sopen04g013690, Sopen04g014110, Sopen04g014120, Sopen04g014200, Sopen04g014230, Sopen04g014520, Sopen04g014540, Sopen04g014900, Sopen04g015200, Sopen04g015230, Sopen04g015790, Sopen04g015820, Sopen04g016130, Sopen04g016150, Sopen04g016220, Sopen04g016250, Sopen04g016340, Sopen04g016510, Sopen04g016560, Sopen04g016730, Sopen04g017510, Sopen04g017870,
Sopen04g017940, Sopen04g018050, Sopen04g018200, Sopen04g018710, Sopen04g018950, Sopen04g019140, Sopen04g019330, Sopen04g019480, Sopen04g019520, Sopen04g019920, Sopen04g020040, Sopen04g020490, Sopen04g020640, Sopen04g020900, Sopen04g021100, Sopen04g021130, Sopen04g021190, Sopen04g021300, Sopen04g021330, Sopen04g021520, Sopen04g021710, Sopen04g021910, Sopen04g022010, Sopen04g022140, Sopen04g022150,
Sopen04g022280, Sopen04g022310, Sopen04g022390, Sopen04g022580, Sopen04g022680, Sopen04g022880, Sopen04g023370, Sopen04g023630, Sopen04g023640, Sopen04g023960, Sopen04g024450, Sopen04g024670, Sopen04g024800, Sopen04g024990, Sopen04g025060, Sopen04g025170, Sopen04g025410, Sopen04g025430, Sopen04g026130, Sopen04g026210, Sopen04g026820, Sopen04g027000, Sopen04g027130, Sopen04g027300, Sopen04g027310,
Sopen04g027420, Sopen04g027670, Sopen04g027700, Sopen04g027710, Sopen04g027960, Sopen04g028090, Sopen04g028360, Sopen04g028380, Sopen04g028550, Sopen04g028670, Sopen04g028710, Sopen04g028720, Sopen04g029050, Sopen04g029060, Sopen04g029320, Sopen04g029330, Sopen04g029570, Sopen04g029680, Sopen04g030020, Sopen04g030040, Sopen04g030150, Sopen04g030260, Sopen04g030420, Sopen04g030710, Sopen04g030870,
Sopen04g030880, Sopen04g031540, Sopen04g031730, Sopen04g031760, Sopen04g031850, Sopen04g032010, Sopen04g032030, Sopen04g032530, Sopen04g032630, Sopen04g032910, Sopen04g033020, Sopen04g033240, Sopen04g033690, Sopen04g033980, Sopen04g034060, Sopen04g034960, Sopen04g035030, Sopen04g035040, Sopen04g035050, Sopen04g035060, Sopen04g035440, Sopen04g035520, Sopen04g035630, Sopen04g035650, Sopen04g035740,
Sopen04g035840, Sopen04g035980, Sopen04g036060, Sopen04g036080, Sopen04g036430, Sopen05g001600, Sopen05g001730, Sopen05g001800, Sopen05g001810, Sopen05g001870, Sopen05g002140, Sopen05g002360, Sopen05g002500, Sopen05g002860, Sopen05g002920, Sopen05g002990, Sopen05g003110, Sopen05g003210, Sopen05g003450, Sopen05g003480, Sopen05g004030, Sopen05g004280, Sopen05g004300, Sopen05g004380, Sopen05g004410,
Sopen05g004590, Sopen05g005370, Sopen05g005640, Sopen05g005660, Sopen05g005690, Sopen05g005700, Sopen05g005710, Sopen05g005990, Sopen05g006590, Sopen05g006820, Sopen05g006920, Sopen05g007080, Sopen05g007120, Sopen05g007290, Sopen05g007410, Sopen05g007430, Sopen05g007670, Sopen05g007680, Sopen05g007790, Sopen05g007920, Sopen05g008060, Sopen05g008320, Sopen05g009030, Sopen05g009560, Sopen05g009850,
Sopen05g009930, Sopen05g010120, Sopen05g010310, Sopen05g010730, Sopen05g010760, Sopen05g010890, Sopen05g011160, Sopen05g011240, Sopen05g012140, Sopen05g012300, Sopen05g013070, Sopen05g013110, Sopen05g013690, Sopen05g013970, Sopen05g014640, Sopen05g014760, Sopen05g015390, Sopen05g015570, Sopen05g015590, Sopen05g015780, Sopen05g016170, Sopen05g016220, Sopen05g016360, Sopen05g016500, Sopen05g017200,
Sopen05g017240, Sopen05g017250, Sopen05g017260, Sopen05g017440, Sopen05g017710, Sopen05g017740, Sopen05g017930, Sopen05g018140, Sopen05g018290, Sopen05g018530, Sopen05g018880, Sopen05g019200, Sopen05g019600, Sopen05g020130, Sopen05g020280, Sopen05g020710, Sopen05g020760, Sopen05g021020, Sopen05g021410, Sopen05g021430, Sopen05g021450, Sopen05g021530, Sopen05g021590, Sopen05g021620, Sopen05g021670,
Sopen05g021680, Sopen05g021710, Sopen05g021970, Sopen05g022030, Sopen05g022230, Sopen05g022900, Sopen05g022970, Sopen05g023020, Sopen05g023060, Sopen05g023170, Sopen05g023310, Sopen05g023630, Sopen05g024670, Sopen05g024750, Sopen05g025100, Sopen05g025200, Sopen05g025240, Sopen05g025680, Sopen05g026240, Sopen05g026280, Sopen05g026440, Sopen05g026720, Sopen05g027150, Sopen05g027180, Sopen05g027250,
Sopen05g027400, Sopen05g027510, Sopen05g028070, Sopen05g028880, Sopen05g028890, Sopen05g029030, Sopen05g029090, Sopen05g029200, Sopen05g029470, Sopen05g029730, Sopen05g029800, Sopen05g029830, Sopen05g030240, Sopen05g030430, Sopen05g030680, Sopen05g030990, Sopen05g031120, Sopen05g031350, Sopen05g031540, Sopen05g031810, Sopen05g031990, Sopen05g032610, Sopen05g032780, Sopen05g033000, Sopen05g033050,
Sopen05g033060, Sopen05g033190, Sopen05g033200, Sopen05g033240, Sopen05g033280, Sopen05g033310, Sopen05g033570, Sopen05g033580, Sopen05g033680, Sopen05g033730, Sopen05g033800, Sopen05g034280, Sopen05g034290, Sopen05g034510, Sopen05g034600, Sopen05g034610, Sopen05g034740, Sopen06g001300, Sopen06g001560, Sopen06g002080, Sopen06g002270, Sopen06g002430, Sopen06g002570, Sopen06g002590, Sopen06g002790,
Sopen06g002950, Sopen06g003070, Sopen06g003340, Sopen06g003460, Sopen06g003470, Sopen06g004180, Sopen06g004520, Sopen06g004920, Sopen06g005050, Sopen06g005260, Sopen06g005380, Sopen06g005470, Sopen06g005540, Sopen06g005590, Sopen06g005830, Sopen06g006320, Sopen06g006360, Sopen06g006840, Sopen06g007150, Sopen06g007440, Sopen06g007510, Sopen06g007520, Sopen06g007590, Sopen06g007660, Sopen06g007830

Regulon: Sopen01g029490 targets
